RNA processing > RNA surveillance > mRNA deadenylation-dependent decay > mRNA decapping complex > hydrolase component DCP2
Setaria italica, MapMan bin assignment (PLAZA 5.0)

Identifier: 16.4.2.2.2
Parent bin: RNA processing > RNA surveillance > mRNA deadenylation-dependent decay > mRNA decapping complex

Genes assigned to this bin (1):
- Seita.1G358200
